# OB02G36270 targets

Organism: Oryza brachyantha
Source: PlantRegMap
Method: promoter motif matches that lie in conserved elements or pass the FunTFBS conservation filter

Targets with a functional binding site (FunTFBS) (18):
OB02G43660, OB11G21610, OB02G12460, OB01G42410, OB01G15180, OB06G30430, OB11G23820, OB04G36490, OB12G12770, OB02G18310, OB03G33690, OB02G10370, OB11G11830, OB08G12620, OB02G37470, OB06G17950, OB10G13890, OB06G26880

Targets with a motif in a conserved element (67):
EPlOBRG00000001875, EPlOBRG00000002015, OB0153G10010, OB01G11220, OB01G16480, OB01G31450, OB01G38370, OB01G39460, OB01G48480, OB01G50760, OB01G51990, OB02G14060, OB02G19980, OB02G23230, OB02G30910, OB02G32250, OB02G34780, OB02G37400, OB02G38710, OB02G45150, OB03G11550, OB03G13020, OB03G13450, OB03G13780, OB03G15910,
OB03G16340, OB03G17340, OB03G22440, OB03G24270, OB03G26320, OB03G29810, OB03G33610, OB03G35880, OB03G39280, OB03G40440, OB03G47240, OB04G23440, OB04G24030, OB04G30500, OB05G10630, OB05G13300, OB05G13420, OB05G29730, OB05G30310, OB05G31880, OB06G27780, OB06G28020, OB06G28600, OB06G33900, OB07G22450,
OB07G25700, OB07G30490, OB07G32320, OB08G16520, OB08G17390, OB08G20490, OB08G23970, OB08G24150, OB09G10420, OB09G20560, OB09G21070, OB09G21080, OB09G22840, OB12G13290, OB12G14300, OB12G20600, OB12G23540
